Transport, extracellular in Dehalococcoides mccartyi 195
Subsystem of EMBL GEMs Dehalococcoides mccartyi 195, a genome-scale metabolic model of Dehalococcoides mccartyi 195. It holds 22 reactions and 4 genes.
The model file names no subsystems; reactions are grouped by the subsystem or pathway that their identifiers have in BiGG, VMH, KEGG or MetaCyc, so a group may be only a fragment of its pathway.

reaction | equation | compartment | EC | gene rule | PMID
Acetaldehyde reversible transport | Acetaldehyde [extracellular space] ⇌ Acetaldehyde [cytosol] | several | - | none (spontaneous) | -
2 oxoglutarate reversible transport via symport | 2-Oxoglutarate [extracellular space] + H+ [extracellular space] ⇌ 2-Oxoglutarate [cytosol] + H+ [cytosol] | several | - | DET_RS06670 [WP_010936988_1] | -
D arabinose reversible transport | D Arabinose [extracellular space] ⇌ D Arabinose [cytosol] | several | - | - | -
Benzoate transport (diffusion) | Benzoate [extracellular space] ⇌ Benzoate [cytosol] | several | - | none (spontaneous) | -
CO2 transporter via diffusion | CO2 [extracellular space] ⇌ CO2 [cytosol] | several | - | none (spontaneous) | -
D lactate transport via proton symport | H+ [extracellular space] + D-Lactate [extracellular space] ⇌ H+ [cytosol] + D-Lactate [cytosol] | several | - | - | -
Deoxyribose transport via ABC system | ATP [cytosol] + H2O [cytosol] + Deoxyribose [extracellular space] → ADP [cytosol] + H+ [cytosol] + Phosphate [cytosol] + Deoxyribose [cytosol] | several | - | - | -
Ethanolamine transport via diffusion  extracellular | Ethanolamine [extracellular space] ⇌ Ethanolamine [cytosol] | several | - | - | -
Guanine reversible transport via proton symport | Guanine [extracellular space] + H+ [extracellular space] → Guanine [cytosol] + H+ [cytosol] | several | - | - | -
H2O transport via diffusion | H2O [extracellular space] ⇌ H2O [cytosol] | several | - | none (spontaneous) | -
H2St | Hydrogen sulfide [extracellular space] ⇌ Hydrogen sulfide [cytosol] | several | - | none (spontaneous) | -
Hypoxanthine reversible transport via proton symport | H+ [extracellular space] + Hypoxanthine [extracellular space] → H+ [cytosol] + Hypoxanthine [cytosol] | several | - | - | -
Indole transport via proton symport, reversible | H+ [extracellular space] + Indole [extracellular space] ⇌ H+ [cytosol] + Indole [cytosol] | several | - | - | -
Potassium reversible transport  via proton symport | H+ [extracellular space] + Potassium [extracellular space] → H+ [cytosol] + Potassium [cytosol] | several | - | DET_RS00135 [WP_010935839_1] or DET_RS08310 [WP_010937297_1] | -
Nicotinic acid transport | Nicotinate [extracellular space] → Nicotinate [cytosol] | several | - | - | -
Ammonia reversible transport | Ammonium [extracellular space] ⇌ Ammonium [cytosol] | several | - | DET_RS05820 [WP_010936818_1] (can also be spontaneous) | -
NMN permease | NMN [extracellular space] → NMN [cytosol] | several | - | - | -
O2 transport  diffusion | O2 [extracellular space] ⇌ O2 [cytosol] | several | - | none (spontaneous) | -
L proline reversible transport via proton symport | H+ [extracellular space] + L-Proline [extracellular space] ⇌ H+ [cytosol] + L-Proline [cytosol] | several | - | DET_RS06670 [WP_010936988_1] | -
Pyridoxine transport via diffusion | Pyridoxine [extracellular space] ⇌ Pyridoxine [cytosol] | several | - | - | -
Spermidine transport out via proton antiport | Spermidine [cytosol] + H+ [extracellular space] → H+ [cytosol] + Spermidine [extracellular space] | several | - | - | -
L sorbose reversible transport | L Sorbose [extracellular space] ⇌ L Sorbose [cytosol] | several | - | - | -

Genes: DET_RS06670, DET_RS00135, DET_RS08310, DET_RS05820